Wars1
Organism: Mus musculus (translated from human by orthology)
Identifier: P32921
Protein name: Tryptophan--tRNA ligase, cytoplasmic

Regulation collected from pathway and interaction resources:
Signalling regulators without a cited paper, each inhibits Wars1: Hspa5, Psen1 [KEGG]
Signalling regulators without a cited paper, each activates Wars1: Ifng [Wang]
Atf4 (Cyclic AMP-dependent transcription factor ATF-4) induces transcription of Wars1 [HOCOMOCO, JASPAR, ReMap, SIGNOR, DoRothEA confidence C; PMID 33384352]
Qrich1 induces transcription of Wars1 [SIGNOR; PMID 33384352]
Stat1 induces transcription of Wars1 [ARACNe-GTEx, ENCODE-proximal, ORegAnno, PAZAR, ReMap, DoRothEA confidence A; PMID 8132584]
Binding partners, no direction known: Cdh5 [DIP, IntAct; PMID 20010843]; Cdk2ap2 [HPRD, SPIKE; PMID 16169070]; Mdh2 [HPRD, SPIKE; PMID 16169070]; Wars1 [DIP, HINT; PMID 17637340, 14671330, 14730354, 16724112, 18180246, 28910573]